Citric acid cycle in Brachyspira aalborgi PC4597II
Subsystem of AGORA2 Brachyspira aalborgi PC4597II, a genome-scale metabolic model of Brachyspira aalborgi PC4597II, version 2.01. It holds 6 reactions and 6 genes.

- Citrate ⇌ cis-Aconitate + Water in the cytosol. aconitase (half-reaction A, Citrate hydro-lyase) (EC 4.2.1.3), encoded by Brachyspira_aalborgi_PC4597II__.RAST.CDS.2251 and unknown gene. MetaNetX MNXR443.
- cis-Aconitate + Water ⇌ Isocitrate in the cytosol. aconitase (half-reaction B, Isocitrate hydro-lyase) (EC 4.2.1.3), encoded by Brachyspira_aalborgi_PC4597II__.RAST.CDS.2251 and unknown gene. MetaNetX MNXR30609.
- 2-Demethylmenaquinol 8 + Fumarate → 2-Demethylmenaquinone 8 + Succinate in the cytosol. fumarate reductase (EC 1.3.99.1), no gene assigned. MetaNetX MNXR69006.
- Fumarate + Ubiquinol-8 → Ubiquinone-8 + Succinate in the cytosol. fumarate reductase (EC 1.3.99.1), no gene assigned.
- Citrate + Coenzyme A + proton ⇌ Acetyl-CoA + Water + Oxaloacetate in the cytosol. Oxaloacetate synthase, reversible (EC 2.3.3.1, 2.3.3.3, 4.1.3.7), encoded by Brachyspira_aalborgi_PC4597II__.RAST.CDS.2253. MetaNetX MNXR1298.
- Carbon dioxide + Reduced ferredoxin + Succinyl-CoA ⇌ 2-Oxoglutarate + Coenzyme A + Oxidized ferredoxin + proton in the cytosol. 2-oxoglutarate synthase (rev) (EC 1.2.7.3), encoded by Brachyspira_aalborgi_PC4597II__.RAST.CDS.1495 or Brachyspira_aalborgi_PC4597II__.RAST.CDS.1497 or Brachyspira_aalborgi_PC4597II__.RAST.CDS.1496 or Brachyspira_aalborgi_PC4597II__.RAST.CDS.1494. MetaNetX MNXR84838.